Polypeptide chain elongation in Chloracidobacterium thermophilum B

Class: Protein biosynthesis. Proteins placed by automatic annotation (unreviewed entries).

Other members. Genes: efp (Cabther_A1152, G2LIK8), efp (Cabther_B0525, G2LLW1)
